A KEGG organism pathway
Organism: Chitinophaga caseinilytica KACC 19118
The steps and any description are KEGG's general ones. This genome's genes are matched to them by orthology.
Only part of this genome's gene assignments is listed here.

## Reactions
Propanoyl-CoA <=> Propionyladenylate. Propionyladenylate + CoA <=> AMP + Propanoyl-CoA (R00926, EC 6.2.1.1). Catalysed by acetyl-CoA synthetase: acs (WJU22_03740).
Propionyladenylate <=> Propanoate. ATP + Propanoate <=> Diphosphate + Propionyladenylate (R01354, EC 6.2.1.1). Catalysed by acetyl-CoA synthetase: acs.
Enzyme N6-(dihydrolipoyl)lysine => Enzyme N6-(lipoyl)lysine. Enzyme N6-(dihydrolipoyl)lysine + NAD+ <=> Enzyme N6-(lipoyl)lysine + NADH + H+ (R07618, EC 1.8.1.4). Catalysed by dihydrolipoyl dehydrogenase: lpdA (WJU22_05220), lpdA (WJU22_23470).
Succinate <=> Succinyl-CoA. ATP + Succinate + CoA <=> ADP + Orthophosphate + Succinyl-CoA (R00405, EC 6.2.1.5). Catalysed by succinyl-CoA synthetase alpha subunit: sucD (WJU22_07730).

Name of this pathway: Propanoate metabolism - Chitinophaga caseinilytica KACC 19118
KEGG pathway cnca00640
Class: Metabolism > Carbohydrate metabolism
